Organism: Arabidopsis thaliana
Source: MapMan bin assignment (MapMan store resource 532)

Genes assigned to this bin (5):
PUT4 RMV1 PUT1 PUT2 PUT5

MapMan bin: Solute transport > carrier-mediated transport > APC superfamily > APC family > amino acid transporter (LAT)
Identifier: 24.2.3.5.1
Parent bin: Solute transport > carrier-mediated transport > APC superfamily > APC family
